A KEGG organism pathway
Organism: Gordonia alkanivorans (Prokaryotes > Bacteria > Actinomycetota > Gordonia)
The steps and any description are KEGG's general ones. This genome's genes are matched to them by orthology.

## Reaction sequence 1
1. Propanoyl-CoA => (S)-Methylmalonyl-CoA. ATP + Propanoyl-CoA + HCO3- <=> ADP + Orthophosphate + (S)-Methylmalonyl-CoA (R01859, EC 6.4.1.3). Catalysed by acetyl-CoA/propionyl-CoA/long-chain acyl-CoA carboxylase, biotin carboxylase, biotin carboxyl carrier protein: C5O27_18805; acetyl-CoA/propionyl-CoA carboxylase carboxyl transferase subunit: C5O27_11980; propionyl-CoA/long-chain acyl-CoA carboxylase carboxyl transferase subunit: C5O27_18765; acyl-CoA carboxylase epsilon subunit: C5O27_18770.
2. (S)-Methylmalonyl-CoA <=> (R)-Methylmalonyl-CoA. (R)-Methylmalonyl-CoA <=> (S)-Methylmalonyl-CoA (R02765, EC 5.1.99.1). Catalysed by methylmalonyl-CoA/ethylmalonyl-CoA epimerase: mce (C5O27_18250).
3. (R)-Methylmalonyl-CoA <=> Succinyl-CoA (R00833, EC 5.4.99.2). Catalysed by methylmalonyl-CoA mutase: C5O27_14870, C5O27_14875.

## Further reactions
- Propanoyl-CoA <=> Propenoyl-CoA. Propanoyl-CoA + Oxygen <=> Propenoyl-CoA + Hydrogen peroxide (R12356, EC 1.3.3.6). Catalysed by acyl-CoA oxidase: C5O27_00195.
- Propenoyl-CoA <=> 3-Hydroxypropionyl-CoA. 3-Hydroxypropionyl-CoA <=> Propenoyl-CoA + H2O (R03045, EC 4.2.1.17). Catalysed by enoyl-CoA hydratase: C5O27_07320, C5O27_00920, C5O27_11145; 3-hydroxyacyl-CoA dehydrogenase / enoyl-CoA hydratase / 3-hydroxybutyryl-CoA epimerase: C5O27_06100.
- 3-Oxopropanoate => Acetyl-CoA. 3-Oxopropanoate + CoA + NAD+ <=> Acetyl-CoA + CO2 + NADH + H+ (R00705, EC 1.2.1.18, 1.2.1.27). Catalysed by malonate-semialdehyde dehydrogenase (acetylating) / methylmalonate-semialdehyde dehydrogenase: mmsA (C5O27_08460).
- 3-Oxopropanoate => Acetyl-CoA. 3-Oxopropanoate + CoA + NADP+ <=> Acetyl-CoA + CO2 + NADPH + H+ (R00706, EC 1.2.1.18). Catalysed by malonate-semialdehyde dehydrogenase (acetylating) / methylmalonate-semialdehyde dehydrogenase: mmsA.
- Propanoyl-CoA <=> Propionyladenylate. Propionyladenylate + CoA <=> AMP + Propanoyl-CoA (R00926, EC 6.2.1.1, 6.2.1.17). Catalysed by acetyl-CoA synthetase: C5O27_04230, acs (C5O27_02480); propionyl-CoA synthetase: prpE (C5O27_10130).
- Propionyladenylate <=> Propanoate. ATP + Propanoate <=> Diphosphate + Propionyladenylate (R01354, EC 6.2.1.1, 6.2.1.17). Catalysed by acetyl-CoA synthetase: C5O27_04230, acs; propionyl-CoA synthetase: prpE.
- Propanoyl phosphate <=> Propanoyl-CoA. Propanoyl-CoA + Orthophosphate <=> Propanoyl phosphate + CoA (R00921, EC 2.3.1.8). Catalysed by phosphate acetyltransferase: C5O27_06495.
- Enzyme N6-(dihydrolipoyl)lysine => Enzyme N6-(lipoyl)lysine. Enzyme N6-(dihydrolipoyl)lysine + NAD+ <=> Enzyme N6-(lipoyl)lysine + NADH + H+ (R07618, EC 1.8.1.4). Catalysed by dihydrolipoyl dehydrogenase: lpdA (C5O27_01575).
- Propanoate <=> Propanoyl phosphate. ATP + Propanoate <=> ADP + Propanoyl phosphate (R01353, EC 2.7.2.1). Catalysed by acetate kinase: C5O27_06500.
- beta-Alanine <=> 3-Oxopropanoate. beta-Alanine + 2-Oxoglutarate <=> 3-Oxopropanoate + L-Glutamate (R00908, EC 2.6.1.19). Catalysed by 4-aminobutyrate aminotransferase: C5O27_07705.
- Acetyl-CoA => Malonyl-CoA. ATP + Acetyl-CoA + HCO3- <=> ADP + Orthophosphate + Malonyl-CoA (R00742, EC 6.4.1.2). Catalysed by acetyl-CoA/propionyl-CoA/long-chain acyl-CoA carboxylase, biotin carboxylase, biotin carboxyl carrier protein: C5O27_18805; acetyl-CoA/propionyl-CoA carboxylase carboxyl transferase subunit: C5O27_11980.
- (S)-Methylmalonate semialdehyde => Propanoyl-CoA. (S)-Methylmalonate semialdehyde + CoA + NAD+ <=> Propanoyl-CoA + CO2 + NADH + H+ (R00935, EC 1.2.1.27). Catalysed by malonate-semialdehyde dehydrogenase (acetylating) / methylmalonate-semialdehyde dehydrogenase: mmsA.
- Succinate <=> Succinyl-CoA. ATP + Succinate + CoA <=> ADP + Orthophosphate + Succinyl-CoA (R00405, EC 6.2.1.5). Catalysed by succinyl-CoA synthetase alpha subunit: C5O27_20935; succinyl-CoA synthetase beta subunit: C5O27_20940.
- 2-Hydroxybutanoic acid <=> 2-Oxobutanoate. 2-Hydroxybutanoic acid + NAD+ <=> 2-Oxobutanoate + NADH + H+ (R01000, EC 1.1.1.27). Catalysed by L-lactate dehydrogenase: C5O27_22035.

The pathway described above: Propanoate metabolism - Gordonia alkanivorans
KEGG pathway gav00640
Class: Metabolism > Carbohydrate metabolism

## Modules complete in this genome
- Propanoyl-CoA metabolism, propanoyl-CoA => succinyl-CoA (M00741)
